Protoporphyrin-IX biosynthesis in Aliivibrio wodanis

Class: Porphyrin-containing compound metabolism. Proteins placed by automatic annotation (unreviewed entries).

Sub-pathway: 5-aminolevulinate from L-glutamyl-tRNA(Glu)
Step 1 of 2: glutamyl-tRNA reductase (EC 1.2.1.70). Genes: hemA (AWOD_I_0737, A0A090IJP6)
  (S)-4-amino-5-oxopentanoate + tRNA(Glu) + NADP(+) = L-glutamyl-tRNA(Glu) + NADPH + H(+) [RHEA:12344]
Step 2 of 2: glutamate-1-semialdehyde 2,1-aminomutase (EC 5.4.3.8). Genes: hemL (AWOD_I_0460, A0A090KFZ5)
  (S)-4-amino-5-oxopentanoate = 5-aminolevulinate [RHEA:14265]

Sub-pathway: coproporphyrinogen-III from 5-aminolevulinate
Step 1 of 4: porphobilinogen synthase (EC 4.2.1.24). Genes: hemB (AWOD_I_0056, A0A090KEU4)
  2 5-aminolevulinate = porphobilinogen + 2 H2O + H(+) [RHEA:24064]
Step 2 of 4: hydroxymethylbilane synthase (EC 2.5.1.61). Genes: hemC (AWOD_I_0068, A0A090II65)
  4 porphobilinogen + H2O = hydroxymethylbilane + 4 NH4(+) [RHEA:13185]
Step 3 of 4: uroporphyrinogen-III synthase (EC 4.2.1.75). Genes: hemD (AWOD_I_0067, A0A090IPD9)
  hydroxymethylbilane = uroporphyrinogen III + H2O [RHEA:18965]
Step 4 of 4: uroporphyrinogen decarboxylase (EC 4.1.1.37). Genes: hemE (AWOD_I_2497, A0A090KLX6)
  uroporphyrinogen III + 4 H(+) = coproporphyrinogen III + 4 CO2 [RHEA:19865]

Sub-pathway: protoporphyrinogen-IX from coproporphyrinogen-III (AdoMet route)
Step 1 of 1: coproporphyrinogen dehydrogenase (EC 1.3.98.3). Genes: hemN (AWOD_I_0081, A0A090KEX3)
  coproporphyrinogen III + 2 S-adenosyl-L-methionine = protoporphyrinogen IX + 2 5'-deoxyadenosine + 2 L-methionine + 2 CO2 [RHEA:15425]

Sub-pathway: protoporphyrin-IX from protoporphyrinogen-IX
Step 1 of 1: protoporphyrinogen IX dehydrogenase (quinone) (EC 1.3.5.3). Genes: hemG (AWOD_I_0028, A0A090II23)
  protoporphyrinogen IX + 3 a ubiquinone = protoporphyrin IX + 3 a ubiquinol [RHEA:63936]
  protoporphyrinogen IX + 3 a menaquinone = protoporphyrin IX + 3 a menaquinol [RHEA:27409]
  protoporphyrinogen IX + 3 a quinone = protoporphyrin IX + 3 a quinol [RHEA:65032]
